Responses to stimuli: biotic stimuli and stresses

Organism: Populus trichocarpa
Source: Plant Reactome R-PTI-9612650; GO: response to stimulus (GO:0050896)

Inferred computationally, by protein orthology, from the curated rice pathway; names of forms and residue numbers follow that pathway's proteins.

Child pathways:
- Recognition of fungal and bacterial pathogens and immunity response

Members (sub-pathways included) (13): LOC18098678, LOC18098883, LOC7454873, LOC7458775, LOC7463885, LOC7473899, LOC7481536, LOC7484538, LOC7485703, LOC7485711, LOC7488126, LOC7489886, Potri.014G156400.v4.1